Polypeptide chain elongation in Bradyrhizobium betae

Class: Protein biosynthesis. Proteins placed by automatic annotation (unreviewed entries).

Other members. Genes: efp (B5V03_23205, A0A4Q1UW64)
